L-histidine biosynthesis in Planotetraspora phitsanulokensis

Class: Amino-acid biosynthesis. Proteins placed by automatic annotation (unreviewed entries).

Sub-pathway: L-histidine from 5-phospho-alpha-D-ribose 1-diphosphate
Step 1 of 9: ATP phosphoribosyltransferase (EC 2.4.2.17). Genes: hisG (Pph01_68090, A0A8J3UEG3)
  1-(5-phospho-beta-D-ribosyl)-ATP + diphosphate = 5-phospho-alpha-D-ribose 1-diphosphate + ATP [RHEA:18473]
Step 2 of 9: phosphoribosyl-ATP diphosphatase (EC 3.6.1.31). Genes: hisE (Pph01_68080, A0A8J3UN99)
  1-(5-phospho-beta-D-ribosyl)-ATP + H2O = 1-(5-phospho-beta-D-ribosyl)-5'-AMP + diphosphate + H(+) [RHEA:22828]
Step 3 of 9: phosphoribosyl-AMP cyclohydrolase (EC 3.5.4.19); phosphoribosyl-ATP diphosphatase (EC 3.6.1.31). Genes: hisI (Pph01_04440, A0A8J3TZG8)
  1-(5-phospho-beta-D-ribosyl)-5'-AMP + H2O = 1-(5-phospho-beta-D-ribosyl)-5-[(5-phospho-beta-D-ribosylamino)methylideneamino]imidazole-4-carboxamide [RHEA:20049]
  1-(5-phospho-beta-D-ribosyl)-ATP + H2O = 1-(5-phospho-beta-D-ribosyl)-5'-AMP + diphosphate + H(+) [RHEA:22828]
Step 4 of 9: 1-(5-phosphoribosyl)-5-[(5-phosphoribosylamino)methylideneamino]imidazole-4-carboxamide isomerase (EC 5.3.1.16). Genes: priA_2 (Pph01_04260, A0A8J3TYI7)
  1-(5-phospho-beta-D-ribosyl)-5-[(5-phospho-beta-D-ribosylamino)methylideneamino]imidazole-4-carboxamide = 5-[(5-phospho-1-deoxy-D-ribulos-1-ylimino)methylamino]-1-(5-phospho-beta-D-ribosyl)imidazole-4-carboxamide [RHEA:15469]
Step 5 of 9: imidazole glycerol-phosphate synthase (EC 4.3.2.10). Genes: hisF (Pph01_04280, A0A8J3TZ71)
  5-[(5-phospho-1-deoxy-D-ribulos-1-ylimino)methylamino]-1-(5-phospho-beta-D-ribosyl)imidazole-4-carboxamide + L-glutamine = D-erythro-1-(imidazol-4-yl)glycerol 3-phosphate + 5-amino-1-(5-phospho-beta-D-ribosyl)imidazole-4-carboxamide + L-glutamate + H(+) [RHEA:24793]
Step 5 of 9: imidazole glycerol-phosphate synthase (EC 4.3.2.10); glutaminase (EC 3.5.1.2). Genes: hisH (Pph01_04240, A0A8J3XC82)
  5-[(5-phospho-1-deoxy-D-ribulos-1-ylimino)methylamino]-1-(5-phospho-beta-D-ribosyl)imidazole-4-carboxamide + L-glutamine = D-erythro-1-(imidazol-4-yl)glycerol 3-phosphate + 5-amino-1-(5-phospho-beta-D-ribosyl)imidazole-4-carboxamide + L-glutamate + H(+) [RHEA:24793]
  L-glutamine + H2O = L-glutamate + NH4(+) [RHEA:15889]
Step 6 of 9: imidazoleglycerol-phosphate dehydratase (EC 4.2.1.19). Genes: hisB (Pph01_04220, A0A8J3XCI4)
  D-erythro-1-(imidazol-4-yl)glycerol 3-phosphate = 3-(imidazol-4-yl)-2-oxopropyl phosphate + H2O [RHEA:11040]
Step 7 of 9: histidinol-phosphate transaminase (EC 2.6.1.9). Genes: hisC (Pph01_04210, A0A8J3XGC8)
  L-histidinol phosphate + 2-oxoglutarate = 3-(imidazol-4-yl)-2-oxopropyl phosphate + L-glutamate [RHEA:23744]
Step 8 of 9: histidinol-phosphatase (EC 3.1.3.15). Genes: hisN (Pph01_83720, A0A8J3XJF7)
  L-histidinol phosphate + H2O = L-histidinol + phosphate [RHEA:14465]
Step 9 of 9: histidinol dehydrogenase (EC 1.1.1.23). Genes: hisD (Pph01_04200, A0A8J3U031)
  L-histidinol + 2 NAD(+) + H2O = L-histidine + 2 NADH + 3 H(+) [RHEA:20641]
